A KEGG organism pathway
Organism: Alpha proteobacterium HIMB5 (Prokaryotes > Bacteria > Alphaproteobacteria > unclassified Pelagibacteraceae)
Genes are placed on KEGG's reference pathway by orthology. The organism may not use every step.

Reaction sequence 1:
1) Pyruvate + Thiamin diphosphate => 2-(alpha-Hydroxyethyl)thiamine diphosphate. Pyruvate + Thiamin diphosphate <=> 2-(alpha-Hydroxyethyl)thiamine diphosphate + CO2 (R00014, EC 1.2.4.1). Catalysed by pyruvate dehydrogenase E1 component: HIMB5_00012850.
2) 2-(alpha-Hydroxyethyl)thiamine diphosphate + Enzyme N6-(lipoyl)lysine <=> [Dihydrolipoyllysine-residue acetyltransferase] S-acetyldihydrolipoyllysine + Thiamin diphosphate (R03270, EC 1.2.4.1). Catalysed by pyruvate dehydrogenase E1 component: HIMB5_00012850.
3) [Dihydrolipoyllysine-residue acetyltransferase] S-acetyldihydrolipoyllysine <=> Acetyl-CoA + Enzyme N6-(dihydrolipoyl)lysine. Acetyl-CoA + Enzyme N6-(dihydrolipoyl)lysine <=> CoA + [Dihydrolipoyllysine-residue acetyltransferase] S-acetyldihydrolipoyllysine (R02569, EC 2.3.1.12). Catalysed by pyruvate dehydrogenase E2 component (dihydrolipoyllysine-residue acetyltransferase): HIMB5_00012840.
* Alternative to steps 1-3: Pyruvate => Acetyl-CoA. Pyruvate + CoA + NAD+ <=> Acetyl-CoA + CO2 + NADH + H+ (R00209, EC 1.2.1.104). Catalysed by pyruvate dehydrogenase E1 component: HIMB5_00012850; dihydrolipoyl dehydrogenase: HIMB5_00000210; pyruvate dehydrogenase E2 component (dihydrolipoyllysine-residue acetyltransferase): HIMB5_00012840.
4) Enzyme N6-(dihydrolipoyl)lysine <=> Enzyme N6-(lipoyl)lysine. Enzyme N6-(dihydrolipoyl)lysine + NAD+ <=> Enzyme N6-(lipoyl)lysine + NADH + H+ (R07618, EC 1.8.1.4). Catalysed by dihydrolipoyl dehydrogenase: HIMB5_00000210.

Reaction sequence 2 (genes listed for only part of it):
1) Oxaloacetate => Phosphoenolpyruvate. Reaction R00431 or R00726 or R00341. No gene is listed for this step.
2) Phosphoenolpyruvate <=> 2-Phospho-D-glycerate. 2-Phospho-D-glycerate <=> Phosphoenolpyruvate + H2O (R00658, EC 4.2.1.11). Catalysed by enolase 1/2/3: HIMB5_00005880.
3) 2-Phospho-D-glycerate <=> 3-Phospho-D-glycerate (R01518, EC 5.4.2.11). Catalysed by 2,3-bisphosphoglycerate-dependent phosphoglycerate mutase: HIMB5_00000630.
4) 3-Phospho-D-glycerate <=> 3-Phospho-D-glyceroyl phosphate. ATP + 3-Phospho-D-glycerate <=> ADP + 3-Phospho-D-glyceroyl phosphate (R01512, EC 2.7.2.3). Catalysed by phosphoglycerate kinase: HIMB5_00010730.
5) 3-Phospho-D-glyceroyl phosphate <=> D-Glyceraldehyde 3-phosphate. D-Glyceraldehyde 3-phosphate + Orthophosphate + NAD+ <=> 3-Phospho-D-glyceroyl phosphate + NADH + H+ (R01061, EC 1.2.1.12). Catalysed by glyceraldehyde 3-phosphate dehydrogenase (phosphorylating): HIMB5_00010720.
6) D-Glyceraldehyde 3-phosphate <=> Glycerone phosphate (R01015, EC 5.3.1.1). Catalysed by triosephosphate isomerase (TIM): HIMB5_00005840.
7) Glycerone phosphate + D-Glyceraldehyde 3-phosphate <=> D-Fructose 1,6-bisphosphate. D-Fructose 1,6-bisphosphate <=> Glycerone phosphate + D-Glyceraldehyde 3-phosphate (R01068, EC 4.1.2.13). Catalysed by fructose-bisphosphate aldolase, class I: HIMB5_00010740.
8) D-Fructose 1,6-bisphosphate => D-Fructose 6-phosphate. D-Fructose 1,6-bisphosphate + H2O <=> D-Fructose 6-phosphate + Orthophosphate (R00762, EC 3.1.3.11). Catalysed by fructose-1,6-bisphosphatase II / sedoheptulose-1,7-bisphosphatase: HIMB5_00006680.

Further reactions:
* alpha-D-Glucose 6-phosphate <=> D-Fructose 6-phosphate (R13199, EC 5.3.1.9). Catalysed by glucose-6-phosphate isomerase: HIMB5_00000990.
* alpha-D-Glucose 6-phosphate <=> beta-D-Glucose 6-phosphate (R02739, EC 5.3.1.9). Catalysed by glucose-6-phosphate isomerase: HIMB5_00000990.
* alpha-D-Glucose 6-phosphate <=> beta-D-Fructose 6-phosphate (R02740, EC 5.3.1.9). Catalysed by glucose-6-phosphate isomerase: HIMB5_00000990.
* Pyruvate <=> Phosphoenolpyruvate. ATP + Pyruvate + Orthophosphate <=> AMP + Phosphoenolpyruvate + Diphosphate (R00206, EC 2.7.9.1). Catalysed by pyruvate, orthophosphate dikinase: HIMB5_00010360.
* Acetate => Acetyl-CoA. ATP + Acetate + CoA <=> AMP + Diphosphate + Acetyl-CoA (R00235, EC 6.2.1.1). Catalysed by acetyl-CoA synthetase: HIMB5_00014040.
* Acetaldehyde <=> Acetate. Acetaldehyde + NAD+ + H2O <=> Acetate + NADH + H+ (R00710, EC 1.2.1.3). Catalysed by aldehyde dehydrogenase (NAD+): HIMB5_00009680.
* D-Glucose 1-phosphate <=> alpha-D-Glucose 6-phosphate (R00959, EC 5.4.2.2). Catalysed by phosphomannomutase / phosphoglucomutase: HIMB5_00004350.

Compounds on the reference map, across all species:
Pyruvate; Acetyl-CoA; D-Glucose; Acetate; Oxaloacetate; Thiamin diphosphate; Phosphoenolpyruvate; Acetaldehyde; D-Fructose 6-phosphate; D-Glucose 1-phosphate; Glycerone phosphate; D-Glyceraldehyde 3-phosphate; (S)-Lactate; 3-Phospho-D-glycerate; beta-D-Glucose; 3-Phospho-D-glyceroyl phosphate; alpha-D-Glucose; D-Fructose 1,6-bisphosphate; Ethanol; 2-Phospho-D-glycerate; alpha-D-Glucose 6-phosphate; 2,3-Bisphospho-D-glycerate; beta-D-Glucose 6-phosphate; Salicin; 2-(alpha-Hydroxyethyl)thiamine diphosphate; Arbutin; Arbutin 6-phosphate; Salicin 6-phosphate; Enzyme N6-(lipoyl)lysine; Enzyme N6-(dihydrolipoyl)lysine; [Dihydrolipoyllysine-residue acetyltransferase] S-acetyldihydrolipoyllysine

Name of this pathway: Glycolysis / Gluconeogenesis - Alpha proteobacterium HIMB5
KEGG pathway apm00010
Class: Metabolism > Carbohydrate metabolism

Glycolysis is the process of converting glucose into pyruvate and generating small amounts of ATP (energy) and NADH (reducing power). It is a central pathway that produces important precursor metabolites: six-carbon compounds of glucose-6P and fructose-6P and three-carbon compounds of glycerone-P, glyceraldehyde-3P, glycerate-3P, phosphoenolpyruvate, and pyruvate. Acetyl-CoA, another important precursor metabolite, is produced by oxidative decarboxylation of pyruvate. When the enzyme genes of this pathway are examined in completely sequenced genomes, the reaction steps of three-carbon compounds from glycerone-P to pyruvate form a conserved core module, which is found in almost all organisms and which sometimes contains operon structures in bacterial genomes. Gluconeogenesis is a synthesis pathway of glucose from noncarbohydrate precursors. It is essentially a reversal of glycolysis with minor variations of alternative paths.

Modules complete in this genome:
* Pyruvate oxidation, pyruvate => acetyl-CoA (M00307)

Related pathways:
* Citrate cycle (TCA cycle); Pentose phosphate pathway; Starch and sucrose metabolism; Pyruvate metabolism; Propanoate metabolism; Carbon fixation by Calvin cycle
